EMBL GEMs Methylobacter luteus IMV B 3098: Pyruvate metabolism
Organism: Methylobacter luteus IMV B 3098
10 reactions and 11 genes.
The model file names no subsystems; reactions are grouped by the subsystem or pathway that their identifiers have in BiGG, VMH, KEGG or MetaCyc, so a group may be only a fragment of its pathway.

reaction | equation | compartment | EC | gene rule | PMID
ACKr: Acetate kinase | Acetate + ATP <-> Acetyl phosphate + ADP | cytosol | 2.7.2.15 | WP_027157436.1 | -
PTAr: Phosphotransacetylase | Acetyl-CoA + Phosphate <-> Acetyl phosphate + CoA | cytosol | 2.3.1.8 | - | -
ACS: Acetyl-CoA synthetase | Acetate + ATP + CoA -> Acetyl-CoA + AMP + Diphosphate | cytosol | 6.2.1.1 | WP_027157322.1 or WP_027158630.1 or WP_081679005.1 | -
LALDO: D-Lactaldehyde NAD+ oxidoreductase (glutathione-formylating) | Reduced glutathione + D-Lactaldehyde + NAD+ <-> H+ + (R)-S-Lactoylglutathione + NADH | cytosol | - | WP_027157143.1 | -
OAADC: Oxaloacetate decarboxylase | H+ + Oxaloacetate -> CO2 + Pyruvate | cytosol | 4.1.1.3 | WP_027159346.1 | -
PFOR: Pyruvate flavodoxin oxidoreductase | CoA + H+ + Pyruvate + Flavodoxin (oxidized) - obsolete -> Acetyl-CoA + CO2 + Flavodoxin (reduced) - obsolete | cytosol | 1.2.7.-, 1.2.7.1 | WP_027156789.1 and WP_027160014.1 | -
POR5: Pyruvate synthase | CoA + 2 Flavodoxin semi oxidized + Pyruvate -> Acetyl-CoA + CO2 + 2 Flavodoxin reduced + H+ | cytosol | - | WP_027157224.1 or (WP_027156789.1 and WP_027160014.1) | -
PYRDC: Pyruvate decarboxylase | H+ + Pyruvate -> Acetaldehyde + CO2 | cytosol | 4.1.1.1 | WP_027157079.1 | -
ALCD2ir: Alcohol dehydrogenase  reverse rxn  acetaldehyde   ethanol | Acetaldehyde + H+ + NADH -> Ethanol + NAD+ | cytosol | 1.1.1.71 | WP_027158154.1 | -
ALCD2x: Alcohol dehydrogenase (ethanol) | Ethanol + NAD+ <-> Acetaldehyde + H+ + NADH | cytosol | 1.1.1.71 | WP_027158154.1 | -

Genes: WP_027157436.1, WP_027157322.1, WP_027158630.1, WP_081679005.1, WP_027158154.1, WP_027157143.1, WP_027159346.1, WP_027156789.1, WP_027160014.1, WP_027157224.1, WP_027157079.1